Pathway: Cationic antimicrobial peptide (CAMP) resistance - Roseobacter ponti
KEGG pathway rpon01503
Organism: Roseobacter ponti (Prokaryotes > Bacteria > Alphaproteobacteria > Roseobacter)
The steps and any description are KEGG's general ones. This genome's genes are matched to them by orthology.
Class: Human Diseases > Drug resistance: antimicrobial

Cationic antimicrobial peptides (CAMPs) play an important role in host defense against microbial infection and are key components of the innate immune response. These are found among all classes of life ranging from prokaryotes to humans. In addition to the natural peptides, thousands of synthetic variants have been produced. CAMPs weaken the integrity of the bacterial inner and outer membranes and subsequently kill bacterial cells. On the other hand, bacteria have developed a number of mechanisms against CAMPs. These resistance mechanisms include decreased affinity to CAMPs by substitution of anionic cell surface constituents with cationic molecules; biosynthesis and crosslinking of cell envelope components; external trapping mechanisms that bind or neutralize the CAMPs by direct secretion of proteins, or the release of CAMPs binding molecules from the host cell surface; membrane efflux pumps; and production of peptidases.

[Interactions and regulation (reference wiring, genes placed by orthology)]
- lpxA activates KDO2-lipid A.

[Genes]
- G3256_09735: N-acetylmuramoyl-L-alanine amidase [K01448; EC 3.5.1.28]
- G3256_12010: hypothetical protein [K04771; EC 3.4.21.107]
- G3256_13145: DegQ family serine endoprotease [K04771; EC 3.4.21.107]
- G3256_05310: TolC family outer membrane protein [K12340]
- lpxA (G3256_09385): acyl-ACP--UDP-N-acetylglucosamine O-acyltransferase [K00677; EC 2.3.1.129]
